Oxidative phosphorylation in Actinocatenispora comari

Class: Energy metabolism. Proteins placed by automatic annotation (unreviewed entries).

Member: cytochrome-c oxidase (EC 7.1.1.9). Genes: ctaD (NUM_30610, A0A8J4ADS8), coxA_1 (NUM_30440, A0A8J4EL58), coxA_2 (NUM_37180, A0A8J4EP75)
  4 Fe(II)-[cytochrome c] + O2 + 8 H(+)(in) = 4 Fe(III)-[cytochrome c] + 2 H2O + 4 H(+)(out) [RHEA:11436]
